MapMan bin: Multi-process regulation > circadian clock system > morning element regulation > repression factor (CHE)
Species: Trifolium pratense
Database: MapMan bin assignment (PLAZA 5.0)
Identifier: 27.1.5.3
Parent bin: Multi-process regulation > circadian clock system > morning element regulation

Genes assigned to this bin (2):
- TPR.G29793
- TPR.G4077
